Purine salvage in Tolypothrix sp. PCC 7601

Genome GCF_025677855.1 (Cyanobacteriota); 3 of 5 orthologous groups present.

- XapA, Purine nucleoside phosphorylase (COG0005; EC 2.4.2.1): HG267_RS13810 (WP_045872501.1, 291 aa)
  (1) a purine D-ribonucleoside + phosphate = a purine nucleobase + alpha-D-ribose 1-phosphate. (2) a purine 2'-deoxy-D-ribonucleoside + phosphate = a purine nucleobase + 2-deoxy-alpha-D-ribose 1-phosphate
- Apt, Adenine/guanine phosphoribosyltransferases (COG0503; EC 2.4.2.7): HG267_RS26775 (WP_045872268.1, 172 aa)
  AMP + diphosphate = 5-phospho-alpha-D-ribose 1-diphosphate + adenine
- Hpt1, Hypoxanthine phosphoribosyltransferase (COG2236; EC  2.4.2.8;EC 2.4.2.22): HG267_RS06595 (WP_045871703.1, 175 aa)
  IMP + diphosphate = hypoxanthine + 5-phospho-alpha-D-ribose 1-diphosphate; XMP + diphosphate = xanthine + 5-phospho-alpha-D-ribose 1-diphosphate
Not found in this genome: DeoD (COG0813), HptA (COG0634)
